Gut microbiome atlas model msp_1823: Galactose metabolism
Organism: unclassified Sutterella (metagenomic species pangenome msp_1823)
3 reactions.
The model file names no subsystems; reactions are grouped by the subsystem or pathway that their identifiers have in BiGG, VMH, KEGG or MetaCyc, so a group may be only a fragment of its pathway.

1. UDPglucose 4-epimerase (rxn00214), EC 5.1.3.2
   UDP-glucose <-> UDP-galactose  (cytosol)

2. ATP:D-tagatose-6-phosphate 1-phosphotransferase (rxn02314), EC 2.7.1.11, 2.7.1.144, 2.7.1.145, 2.7.1.56
   ATP + D-Tagatose 6-phosphate -> ADP + D-Tagatose 1,6-biphosphate  (cytosol)

3. Protein-N(pai)-phosphohistidine:sugar N(pai)-phosphotransferase (rxn06934), EC 2.7.1.69
   H+ + Dulcose + Protein N-pros-phosphohistidine -> Galactitol 1-phosphate + Protein histidine  (cytosol)